Organism: Eucalyptus grandis
Source: MapMan bin assignment (PLAZA 5.0)

Genes assigned to this bin (19):
- Eucgr.A02382
- Eucgr.B02374
- Eucgr.B03689
- Eucgr.B03916
- Eucgr.C00076
- Eucgr.J00398
- Eucgr.J01238
- Eucgr.K03114
- LOC104419223 (cyclin-dependent protein kinase inhibitor SMR6)
- LOC104421750 (uncharacterized LOC104421750)
- LOC104421751 (cyclin-dependent protein kinase inhibitor SMR3)
- LOC104422636 (cyclin-dependent protein kinase inhibitor SMR6)
- LOC104423485 (cyclin-dependent protein kinase inhibitor SMR9)
- LOC104425139 (uncharacterized LOC104425139)
- LOC104433331 (uncharacterized LOC104433331)
- LOC104433512 (cyclin-dependent protein kinase inhibitor SMR6)
- LOC104436525 (cyclin-dependent protein kinase inhibitor SMR3)
- LOC104455807 (cyclin-dependent protein kinase inhibitor SMR3)
- LOC108956270 (hypothetical protein)

MapMan bin: Cell cycle organisation > cell cycle control > cyclin-dependent regulation > cyclin-dependent protein kinase inhibitor activities > inhibitor (SIM)
Identifier: 13.1.1.3.2
Parent bin: Cell cycle organisation > cell cycle control > cyclin-dependent regulation > cyclin-dependent protein kinase inhibitor activities
